A KEGG organism pathway
Organism: Imperialibacter roseus (Prokaryotes > Bacteria > Bacteroidota > Imperialibacter)
The steps and any description are KEGG's general ones. This genome's genes are matched to them by orthology.
Only part of this genome's gene assignments is listed here.

## Reactions
  6-Hydroxyhexanoic acid => Adipate semialdehyde. 6-Hydroxyhexanoic acid + NADP+ <=> Adipate semialdehyde + NADPH + H+ (R05231, EC 1.1.1.2). Catalysed by alcohol dehydrogenase (NADP+): RT717_12970.
  Cyclohexyl isocyanide => N-Cyclohexylformamide. N-Cyclohexylformamide <=> Cyclohexyl isocyanide + H2O (R05771, EC 4.2.1.103). Catalysed by cyclohexyl-isocyanide hydratase: RT717_15370.

Name of this pathway: Caprolactam degradation - Imperialibacter roseus
KEGG pathway iro00930
Class: Metabolism > Xenobiotics biodegradation and metabolism
